MapMan bin: Clade-specific metabolism > Brassicaceae
Species: Petunia axillaris
Database: MapMan bin assignment (PLAZA 5.0)
Identifier: 30.1
Parent bin: Clade-specific metabolism
Child terms with annotated genes: Clade-specific metabolism > Brassicaceae > glucosinolate biosynthesis (11); Clade-specific metabolism > Brassicaceae > glucosinolate degradation (1)

Clade-specific metabolism > Brassicaceae > glucosinolate biosynthesis (11):
Peaxi162Scf00003g03235, Peaxi162Scf00038g00521, Peaxi162Scf00038g00523, Peaxi162Scf00045g02262, Peaxi162Scf00177g00112, Peaxi162Scf00242g01317, Peaxi162Scf00294g00032, Peaxi162Scf00299g00338, Peaxi162Scf01022g00023, Peaxi162Scf01044g00110, Peaxi162Scf01044g00224

Clade-specific metabolism > Brassicaceae > glucosinolate degradation (1):
Peaxi162Scf00224g00516
